Organism: Entomoplasma ellychniae. Proteins placed by automatic annotation (unreviewed entries).

Sub-pathway: D-glyceraldehyde 3-phosphate and glycerone phosphate from D-glucose
Step 2 of 4: glucose-6-phosphate isomerase (EC 5.3.1.9). Genes: pgi (EELLY_v1c07360, A0A8E2QZI2)
  alpha-D-glucose 6-phosphate = beta-D-fructose 6-phosphate [RHEA:11816]
Step 3 of 4: 6-phosphofructokinase (EC 2.7.1.11). Genes: pfkA (EELLY_v1c06530, A0A8E2UD25)
  beta-D-fructose 6-phosphate + ATP = beta-D-fructose 1,6-bisphosphate + ADP + H(+) [RHEA:16109]

Sub-pathway: D-glyceraldehyde 3-phosphate from glycerone phosphate
Step 1 of 1: triose-phosphate isomerase (EC 5.3.1.1). Genes: tpiA (EELLY_v1c00600, A0A8E2QXG1)
  D-glyceraldehyde 3-phosphate = dihydroxyacetone phosphate [RHEA:18585]

Sub-pathway: pyruvate from D-glyceraldehyde 3-phosphate
Step 2 of 5: phosphoglycerate kinase (EC 2.7.2.3). Genes: pgk (EELLY_v1c03580, A0A8E2QXF7)
  (2R)-3-phosphoglycerate + ATP = (2R)-3-phospho-glyceroyl phosphate + ADP [RHEA:14801]
Step 3 of 5: phosphoglycerate mutase (2,3-diphosphoglycerate-dependent) (EC 5.4.2.11); phosphoglycerate mutase (2,3-diphosphoglycerate-independent) (EC 5.4.2.12). Genes: gpm (EELLY_v1c00620, A0A8E2QVE6)
  (2R)-2-phosphoglycerate = (2R)-3-phosphoglycerate [RHEA:15901]
Step 4 of 5: phosphopyruvate hydratase (EC 4.2.1.11). Genes: eno (EELLY_v1c01040, A0A8E2QXU1)
  (2R)-2-phosphoglycerate = phosphoenolpyruvate + H2O [RHEA:10164]
Step 5 of 5: pyruvate kinase (EC 2.7.1.40). Genes: pyk (EELLY_v1c06540, A0A8E2UEC8)
  pyruvate + ATP = phosphoenolpyruvate + ADP + H(+) [RHEA:18157]

Pathway: glycolysis (carbohydrate degradation) in Entomoplasma ellychniae.
